5-phospho-alpha-D-ribose 1-diphosphate biosynthesis in Acerihabitans arboris

Class: Metabolic intermediate biosynthesis. Proteins placed by automatic annotation (unreviewed entries).

Sub-pathway: 5-phospho-alpha-D-ribose 1-diphosphate from D-ribose 5-phosphate (route I)
Step 1 of 1: ribose-phosphate diphosphokinase (EC 2.7.6.1). Genes: prs (GRH90_09720, A0A845SPB1)
  D-ribose 5-phosphate + ATP = 5-phospho-alpha-D-ribose 1-diphosphate + AMP + H(+) [RHEA:15609]

Not placed at a step:
Member: phosphopentomutase (EC 5.4.2.7). Genes: deoB (GRH90_01075, A0A845SDA6)
  2-deoxy-alpha-D-ribose 1-phosphate = 2-deoxy-D-ribose 5-phosphate [RHEA:27658]
  alpha-D-ribose 1-phosphate = D-ribose 5-phosphate [RHEA:18793]
